# Lgi3
Organism: Rattus norvegicus

Receptors in cell-cell communication lists:
Adam22: listed by ConnectomeDB2025; inferred from the human pair; PMID 20220021
Adam23: listed by ConnectomeDB2025; inferred from the human pair; PMID 20220021, 22405860, 38194969